# CCKBR
Organism: Pan troglodytes

Ligands in cell-cell communication lists:
CCK: listed by ConnectomeDB2025; inferred from the human pair; PMID 10438490, 12695525, 15001692, 15068617, 15520004, 7681836, 8349705
GAST: listed by ConnectomeDB2025; inferred from the human pair; PMID 7681836, 8349705